Biosynthesis of various antibiotics - Streptomyces avermitilis
KEGG pathway sma00998
Organism: Streptomyces avermitilis (Prokaryotes > Bacteria > Actinomycetota > Streptomyces)
The steps and any description are KEGG's general ones. This genome's genes are matched to them by orthology.
Class: Metabolism > Biosynthesis of other secondary metabolites

Kanosamine biosynthesis, glucose-6P => kanosamine (module M00877, complete in this genome):
1) D-Glucose 6-phosphate => 3-Dehydro-D-glucose 6-phosphate. D-Glucose 6-phosphate + NAD+ <=> 3-Dehydro-D-glucose 6-phosphate + NADH + H+ (R10519, EC 1.1.1.361). Catalysed by glucose-6-phosphate 3-dehydrogenase: SAVERM_832.
2) 3-Dehydro-D-glucose 6-phosphate => Kanosamine 6-phosphate. Kanosamine 6-phosphate + 2-Oxoglutarate <=> 3-Dehydro-D-glucose 6-phosphate + L-Glutamate (R10698, EC 2.6.1.104). Catalysed by 3-dehydro-glucose-6-phosphate---glutamate transaminase: SAVERM_834.
3) Kanosamine 6-phosphate => Kanosamine. Kanosamine 6-phosphate + H2O <=> Kanosamine + Orthophosphate (R10547, EC 3.1.3.92). Catalysed by kanosamine-6-phosphate phosphatase: SAVERM_833.

Pentalenolactone biosynthesis, farnesyl-PP => pentalenolactone (module M00819, partly present):
1) trans,trans-Farnesyl diphosphate => Pentalenene. trans,trans-Farnesyl diphosphate <=> Pentalenene + Diphosphate (R02305, EC 4.2.3.7). Catalysed by pentalenene synthase: ptlA (SAVERM_2998).
2) Pentalenene => Pentalen-13-al. Pentalenene + 4 Reduced ferredoxin + 4 H+ + 2 Oxygen <=> Pentalen-13-al + 4 Oxidized ferredoxin + 3 H2O (R09814, EC 1.14.15.32). Catalysed by pentalenene oxygenase: ptlI (SAVERM_2999).
3) Pentalen-13-al => 1-Deoxypentalenate. Reaction R11315. No gene is listed for this step.
4) 1-Deoxypentalenate => 1-Deoxy-11beta-hydroxypentalenate. 1-Deoxypentalenate + 2-Oxoglutarate + Oxygen <=> 1-Deoxy-11beta-hydroxypentalenate + Succinate + CO2 (R10157, EC 1.14.11.35). Catalysed by 1-deoxypentalenic acid 11beta-hydroxylase: ptlH (SAVERM_2991).
5) 1-Deoxy-11beta-hydroxypentalenate => 1-Deoxy-11-oxopentalenate. 1-Deoxy-11beta-hydroxypentalenate + NAD+ <=> 1-Deoxy-11-oxopentalenate + NADH + H+ (R10156, EC 1.1.1.340). Catalysed by 1-deoxy-11beta-hydroxypentalenate dehydrogenase: ptlF (SAVERM_2993).
6) 1-Deoxy-11-oxopentalenate => Pentalenolactone D. 1-Deoxy-11-oxopentalenate + NADPH + H+ + Oxygen <=> Pentalenolactone D + NADP+ + H2O (R10154, EC 1.14.13.170). Catalysed by pentalenolactone D synthase: ptlE (SAVERM_2994).
7) Pentalenolactone D => Pentalenolactone F. Pentalenolactone D + 2 2-Oxoglutarate + 2 Oxygen <=> Pentalenolactone F + 2 Succinate + 2 CO2 + H2O (R10145, EC 1.14.11.36). Catalysed by pentalenolactone F synthase: ptlD (SAVERM_2995).
8) Pentalenolactone F => Pentalenolactone. Reaction R10162. No gene is listed for this step.

Further reactions:
Anthraniloyl-CoA => 2-Methylquinolin-4-ol. Anthraniloyl-CoA + 2 Malonyl-CoA <=> 2-Methylquinolin-4-ol + 3 CO2 + 3 CoA (R12049, EC 2.3.1.-). Catalysed by acyl carrier protein: fabC1 (SAVERM_5786), fabC3 (SAVERM_2291), pks1-1 (SAVERM_7360), fabC2 (SAVERM_608).
L-Aspartate => (2S)-2-Nitrobutanedioate. L-Aspartate + 3 NADPH + 3 H+ + 3 Oxygen <=> (2S)-2-Nitrobutanedioate + 3 NADP+ + 4 H2O (R12907, EC 1.14.13.248). Catalysed by L-aspartate N-monooxygenase (nitrosuccinate-forming): SAVERM_5825.
1-Deoxypentalenate => Pentalenate. 1-Deoxypentalenate + Reduced ferredoxin + Oxygen <=> Pentalenate + Oxidized ferredoxin + H2O (R10158, EC 1.14.15.11). Catalysed by pentalenic acid synthase: cyp28 (SAVERM_7469), pteD (SAVERM_412).
1-Deoxy-11-oxopentalenate => Neopentalenolactone D. 1-Deoxy-11-oxopentalenate + NADPH + H+ + Oxygen <=> Neopentalenolactone D + NADP+ + H2O (R10155, EC 1.14.13.171). Catalysed by pentalenolactone D synthase: ptlE.
O-Phospho-L-serine => N-[(2S)-2-Amino-2-carboxyethyl]-L-glutamate. O-Phospho-L-serine + L-Glutamate <=> N-[(2S)-2-Amino-2-carboxyethyl]-L-glutamate + Orthophosphate (R11705, EC 2.5.1.140). Catalysed by N-(2-amino-2-carboxyethyl)-L-glutamate synthase: cysK2 (SAVERM_3648), cysK3 (SAVERM_7162).

Compounds on the reference map, across all species:
ATP; Pyruvate; Acetyl-CoA; L-Glutamate; 2-Oxoglutarate; Oxaloacetate; L-Aspartate; FMN; L-Arginine; L-Serine; Phosphoenolpyruvate; L-Ornithine; L-Tyrosine; Malonyl-CoA; D-Fructose 6-phosphate; Nitrite; D-Glucose 6-phosphate; Anthranilate; Isopentenyl diphosphate; 3-Phospho-D-glycerate; Chorismate; Prephenate; D-Erythrose 4-phosphate; Geranylgeranyl diphosphate; L-Aspartate 4-semialdehyde; trans,trans-Farnesyl diphosphate; O-Acetyl-L-serine; O-Phospho-L-serine; 3-(4-Hydroxyphenyl)pyruvate; Puromycin; Pentalenene; Anthraniloyl-CoA; 3-Phosphonopyruvate; Phosphonoacetaldehyde; L-2,3-Diaminopropanoate; N(omega)-Hydroxyarginine; 2-Hydroxyethylphosphonate; (S)-2-Hydroxypropylphosphonate; Fosfomycin; 3'-Keto-3'-deoxy-ATP; 3'-Keto-3'-deoxy-AMP; 3'-Amino-3'-deoxy-AMP; N6,N6,O-Tridemethylpuromycin-5'-phosphate; N-Acetyl-N6,N6,O-tridemethylpuromycin-5'-phosphate; N-Acetyl-N6,O-didemethylpuromycin-5'-phosphate; N-Acetyl-O-demethylpuromycin-5'-phosphate; N-Acetyl-O-demethylpuromycin; N-Acetylpuromycin; Hydroxyurea; Cycloserine; Fumagillin; Aurachin D; 3-Amino-4-hydroxybenzoate; Kanosamine; Kanosamine 6-phosphate; Terpentetriene; Terpentedienyl diphosphate; Pentalen-13-al; Pentalenolactone F; Pentalenolactone D; 1-Deoxy-11-oxopentalenate; Neopentalenolactone D; 1-Deoxy-11beta-hydroxypentalenate; 1-Deoxypentalenate; Pentalenate; Pentalenolactone; O-Ureido-L-serine; O-Ureido-D-serine; 3-Dehydro-D-glucose 6-phosphate; L-Dihydroanticapsin; L-Anticapsin; Bacilysin; 3-[(4R)-4-Hydroxycyclohexa-1,5-dien-1-yl]-2-oxopropanoate; N3-Fumaroyl-L-2,3-diaminopropanoate; Dapdiamide A; Dapdiamide B; Dapdiamide C; 3-{[(2E)-4-Amino-4-oxobut-2-enoyl]amino}-L-alanine; 3-[(1E,4R)-4-Hydroxycyclohex-2-en-1-ylidene]-2-oxopropanoate; (3E)-3-[(1R,5R,6S)-5-Hydroxy-7-oxabicyclo[4.1.0]heptan-2-ylidene]-2-oxopropanoate; 3-[(1R,2S,5R,6S)-5-Hydroxy-7-oxabicyclo[4.1.0]heptan-2-yl]-2-oxopropanoate; Terpentecin; Aurachin B; 4-Hydroxy-2-methyl-3-oxo-4-[(2E,6E)-farnesyl]-3,4-dihydroquinoline 1-oxide; Aurachin C; N-[(2S)-2-Amino-2-carboxyethyl]-L-glutamate; 8-Amino-8-demethylriboflavin; Roseoflavin; 8-Demethyl-8-(methylamino)riboflavin; 8-Demethyl-8-formylriboflavin 5'-phosphate; 8-Carboxy-8-demethylriboflavin 5'-phosphate; 8-Amino-8-demethylriboflavin 5'-phosphate; 2-Methylquinolin-4-ol; Aurachin B epoxide; Aurachin A; Cytidine 5'-{[hydroxy(2-hydroxyethyl)phosphonoyl]phosphate}; Cytidine 5'-({hydroxy[(S)-2-hydroxypropyl]phosphonoyl}phosphate); (2S)-2-Nitrobutanedioate; Cremeomycin; 3-Amino-2-hydroxy-4-methoxybenzoate; 3-Amino-2,4-dihydroxybenzoate; (+)-exo-beta-Bergamotene; Fumagillol; 5-Dehydrofumagillol; 5-Dehydro-6-demethoxyfumagillol; 5-Dehydro-6-demethoxy-6-hydroxyfumagillol; Prefumagillin; Dodecapentaenoyl-[acyl-carrier protein]

Modules complete in this genome:
Kanosamine biosynthesis, glucose-6P => kanosamine (M00877)

Related pathways:
Glycolysis / Gluconeogenesis; Citrate cycle (TCA cycle); Pentose phosphate pathway; Arginine biosynthesis; Alanine, aspartate and glutamate metabolism; Glycine, serine and threonine metabolism; Phenylalanine, tyrosine and tryptophan biosynthesis; Phosphonate and phosphinate metabolism; Terpenoid backbone biosynthesis
